# Pantothenate and CoA biosynthesis - Aromatoleum petrolei
KEGG pathway apet00770
Organism: Aromatoleum petrolei (Prokaryotes > Bacteria > Betaproteobacteria > Aromatoleum)
Derived from the reference map by orthology, which does not show that the pathway is active here.
Class: Metabolism > Metabolism of cofactors and vitamins

Pantothenate biosynthesis, valine/L-aspartate => pantothenate (module M00119, complete in this genome):
1. L-Valine <=> 3-Methyl-2-oxobutanoic acid. L-Valine + 2-Oxoglutarate <=> 3-Methyl-2-oxobutanoic acid + L-Glutamate (R01214, EC 2.6.1.42). Catalysed by branched-chain amino acid aminotransferase: ilvE (ToN1_35620).
2. 3-Methyl-2-oxobutanoic acid => 2-Dehydropantoate. 5,10-Methylenetetrahydrofolate + 3-Methyl-2-oxobutanoic acid + H2O <=> Tetrahydrofolate + 2-Dehydropantoate (R01226, EC 2.1.2.11). Catalysed by 3-methyl-2-oxobutanoate hydroxymethyltransferase: panB (ToN1_14170).
3. 2-Dehydropantoate <=> (R)-Pantoate. (R)-Pantoate + NADP+ <=> 2-Dehydropantoate + NADPH + H+ (R02472, EC 1.1.1.169). Catalysed by 2-dehydropantoate 2-reductase: apbA (ToN1_46700).
4. New starting compound: L-Aspartate => beta-Alanine. L-Aspartate <=> beta-Alanine + CO2 (R00489, EC 4.1.1.11). Catalysed by aspartate 1-decarboxylase: panD (ToN1_04730).
5. (R)-Pantoate + beta-Alanine => Pantothenate. ATP + (R)-Pantoate + beta-Alanine <=> AMP + Diphosphate + Pantothenate (R02473, EC 6.3.2.1). Catalysed by pantoate--beta-alanine ligase: panC (ToN1_14180).

Coenzyme A biosynthesis, pantothenate => CoA (module M00120, complete in this genome):
1. Pantothenate => D-4'-Phosphopantothenate. ATP + Pantothenate <=> ADP + D-4'-Phosphopantothenate (R03018, EC 2.7.1.33). Catalysed by type III pantothenate kinase: ToN1_31560.
2. D-4'-Phosphopantothenate => (R)-4'-Phosphopantothenoyl-L-cysteine. CTP + D-4'-Phosphopantothenate + L-Cysteine <=> CMP + Diphosphate + (R)-4'-Phosphopantothenoyl-L-cysteine (R04231, EC 6.3.2.5). Catalysed by phosphopantothenoylcysteine decarboxylase / phosphopantothenate---cysteine ligase: ToN1_11170.
3. (R)-4'-Phosphopantothenoyl-L-cysteine => Pantetheine 4'-phosphate. (R)-4'-Phosphopantothenoyl-L-cysteine <=> Pantetheine 4'-phosphate + CO2 (R03269, EC 4.1.1.36). Catalysed by phosphopantothenoylcysteine decarboxylase / phosphopantothenate---cysteine ligase: ToN1_11170.
4. Pantetheine 4'-phosphate <=> Dephospho-CoA. ATP + Pantetheine 4'-phosphate <=> Diphosphate + Dephospho-CoA (R03035, EC 2.7.7.3). Catalysed by pantetheine-phosphate adenylyltransferase: coaD (ToN1_31890).
5. Dephospho-CoA => CoA. ATP + Dephospho-CoA <=> ADP + CoA (R00130, EC 2.7.1.24). Catalysed by dephospho-CoA kinase: coaE (ToN1_31530).

Further reactions:
* 3-Aminopropanal => beta-Alanine. 3-Aminopropanal + NAD+ + H2O <=> beta-Alanine + NADH + H+ (R00904, EC 1.2.1.3). Catalysed by aldehyde dehydrogenase (NAD+): iad (ToN1_07310), aldA3 (ToN1_12400).
* CoA + Apo-[acyl-carrier protein] => Acyl-carrier protein + Adenosine 3',5'-bisphosphate. CoA + Apo-[acyl-carrier protein] <=> Adenosine 3',5'-bisphosphate + Acyl-carrier protein (R01625, EC 2.7.8.7). Catalysed by holo-[acyl-carrier protein] synthase: acpS (ToN1_09840).
* Acyl-carrier protein => Pantetheine 4'-phosphate + Apo-[acyl-carrier protein]. Acyl-carrier protein + H2O <=> Pantetheine 4'-phosphate + Apo-[acyl-carrier protein] (R01623, EC 3.1.4.14). Catalysed by acyl carrier protein phosphodiesterase: ToN1_31060.
* Pyruvate => (S)-2-Acetolactate. (S)-2-Acetolactate + CO2 <=> 2 Pyruvate (R00226, EC 2.2.1.6). Catalysed by acetolactate synthase I/II/III large subunit: ToN1_02140, ilvI (ToN1_14250), ilvB (ToN1_37480); acetolactate synthase I/III small subunit: ilvH (ToN1_14260), ilvN (ToN1_37490).
* (S)-2-Acetolactate => (R)-2,3-Dihydroxy-3-methylbutanoate. (R)-2,3-Dihydroxy-3-methylbutanoate + NADP+ <=> (S)-2-Acetolactate + NADPH + H+ (R04439, EC 1.1.1.86). Catalysed by ketol-acid reductoisomerase: ilvC (ToN1_14270).
* (R)-2,3-Dihydroxy-3-methylbutanoate => 3-Methyl-2-oxobutanoic acid. (R)-2,3-Dihydroxy-3-methylbutanoate <=> 3-Methyl-2-oxobutanoic acid + H2O (R04441, EC 4.2.1.9). Catalysed by dihydroxy-acid dehydratase: ilvD (ToN1_18450).
* 5,6-Dihydrouracil => 3-Ureidopropionate. 5,6-Dihydrouracil + H2O <=> 3-Ureidopropionate (R02269, EC 3.5.2.2). Catalysed by dihydropyrimidinase: hydA (ToN1_43330).
* Pantetheine => Pantetheine 4'-phosphate. ATP + Pantetheine <=> ADP + Pantetheine 4'-phosphate (R02971, EC 2.7.1.33). Catalysed by type III pantothenate kinase: ToN1_31560.
* N-((R)-Pantothenoyl)-L-cysteine => (R)-4'-Phosphopantothenoyl-L-cysteine. ATP + N-((R)-Pantothenoyl)-L-cysteine <=> ADP + (R)-4'-Phosphopantothenoyl-L-cysteine (R04391, EC 2.7.1.33). Catalysed by type III pantothenate kinase: ToN1_31560.

Modules complete in this genome:
* Valine/isoleucine biosynthesis, pyruvate => valine / 2-oxobutanoate => isoleucine (M00019)
* Pantothenate biosynthesis, valine/L-aspartate => pantothenate (M00119)
* Coenzyme A biosynthesis, pantothenate => CoA (M00120)
